Organism: Clostridium saccharoperbutylacetonicum N1-4(HMT). Proteins placed by automatic annotation (unreviewed entries).

Sub-pathway: glutathione from L-cysteine and L-glutamate
Step 1 of 2: glutamate--cysteine ligase (EC 6.3.2.2); glutathione synthase (EC 6.3.2.3). Genes: gshAB (Cspa_c28040, M1MYT4)
  L-cysteine + L-glutamate + ATP = gamma-L-glutamyl-L-cysteine + ADP + phosphate + H(+) [RHEA:13285]
  gamma-L-glutamyl-L-cysteine + glycine + ATP = glutathione + ADP + phosphate + H(+) [RHEA:13557]

Pathway: glutathione biosynthesis (sulfur metabolism) in Clostridium saccharoperbutylacetonicum N1-4(HMT).
